GMP biosynthesis in Exilibacterium tricleocarpae

Class: Purine metabolism. Proteins placed by automatic annotation (unreviewed entries).

Sub-pathway: GMP from XMP (L-Gln route)
Step 1 of 1: GMP synthase (glutamine-hydrolyzing) (EC 6.3.5.2). Genes: guaA (FKG94_02540, A0A545U8F1)
  XMP + L-glutamine + ATP + H2O = GMP + L-glutamate + AMP + diphosphate + 2 H(+) [RHEA:11680]
